One subsystem of EMBL GEMs Amorphus coralli DSM 19760, a genome-scale metabolic model of Amorphus coralli DSM 19760: 3 reactions and 2 genes.
The model file names no subsystems; reactions are grouped by the subsystem or pathway that their identifiers have in BiGG, VMH, KEGG or MetaCyc, so a group may be only a fragment of its pathway.

reaction | equation | compartment | EC | gene rule | PMID
Dehydrogluconokinase | ATP + 2 H+ + 2-Dehydro-D-gluconate => ADP + 6-Phospho-2-dehydro-D-gluconate | cytosol | 2.7.1.13 | WP_018699732.1 | -
Phosphogluconate 2 dehydrogenase | NADPH + 6-Phospho-2-dehydro-D-gluconate <=> 6-Phospho-D-gluconate + 2 H+ + NADP+ | cytosol | 1.1.1.43 | WP_018699379.1 | -
GADktpp | FAD [cytosol] + D-Gluconate [periplasm] <=> FADH2 [cytosol] + 2-Dehydro-D-gluconate [periplasm] | several | 1.1.99.3 | - | -

Genes: WP_018699732.1, WP_018699379.1

Subsystem: Glycolysis